A KEGG organism pathway
Organism: Helicobacter cetorum MIT 00-7128 (Prokaryotes > Bacteria > Campylobacterota > Helicobacter)
Derived from the reference map by orthology, which does not show that the pathway is active here.

Reaction sequence 1 (genes listed for only part of it)
1. L-Aspartate => Iminoaspartate. Reaction R00481 or R07410 or R07407. No gene is listed for this step.
2. Iminoaspartate => Quinolinate. Quinolinate + 2 H2O + Orthophosphate <=> Iminoaspartate + Glycerone phosphate (R04292, EC 2.5.1.72). Catalysed by quinolinate synthase: HCW_00965.
3. Quinolinate => Nicotinate D-ribonucleotide. Nicotinate D-ribonucleotide + Diphosphate + CO2 <=> Quinolinate + 5-Phospho-alpha-D-ribose 1-diphosphate (R03348, EC 2.4.2.19). Catalysed by nicotinate-nucleotide pyrophosphorylase (carboxylating): HCW_00960.
4. Nicotinate D-ribonucleotide <=> Deamino-NAD+. ATP + Nicotinate D-ribonucleotide <=> Diphosphate + Deamino-NAD+ (R03005, EC 2.7.7.18). Catalysed by nicotinate-nucleotide adenylyltransferase: HCW_00860.
5. Deamino-NAD+ => NAD+. ATP + Deamino-NAD+ + Ammonia <=> AMP + Diphosphate + NAD+ (R00189, EC 6.3.1.5). Catalysed by NAD+ synthase: HCW_06070.

Further reactions
Nicotinate D-ribonucleotide => Nicotinate D-ribonucleoside. Nicotinate D-ribonucleotide + H2O <=> Nicotinate D-ribonucleoside + Orthophosphate (R03346, EC 3.1.3.5). Catalysed by 5'/3'-nucleotidase: surE (HCW_05320).
Nicotinate D-ribonucleoside <=> Nicotinate. Nicotinate D-ribonucleoside + Orthophosphate <=> Nicotinate + alpha-D-Ribose 1-phosphate + H+ (R02295, EC 2.4.2.1). Catalysed by purine-nucleoside phosphorylase: HCW_03995.
Nicotinamide D-ribonucleotide <=> NAD+. ATP + Nicotinamide D-ribonucleotide <=> Diphosphate + NAD+ (R00137, EC 2.7.7.18). Catalysed by nicotinate-nucleotide adenylyltransferase: HCW_00860.
NAD+ => NADP+. ATP + NAD+ <=> ADP + NADP+ (R00104, EC 2.7.1.23). Catalysed by NAD+ kinase: HCW_01060.
NAD+ => Nicotinamide. NAD+ + Histone N6-acetyl-L-lysine + H2O <=> Nicotinamide + Histone-L-lysine + O-Acetyl-ADP-ribose + H+ (R10633, EC 2.3.1.286). Catalysed by NAD-dependent protein deacetylase/lipoamidase: HCW_02135.
NAD+ => Nicotinamide. NAD+ + Protein N6-acetyl-L-lysine + H2O <=> Nicotinamide + Protein lysine + O-Acetyl-ADP-ribose + H+ (R10634, EC 2.3.1.286). Catalysed by NAD-dependent protein deacetylase/lipoamidase: HCW_02135.
Nicotinamide D-ribonucleotide => Nicotinate D-ribonucleotide. Nicotinamide D-ribonucleotide + H2O <=> Nicotinate D-ribonucleotide + Ammonia (R02322, EC 3.5.1.42). Catalysed by nicotinamide-nucleotide amidase: HCW_06435.
Nicotinamide D-ribonucleotide => Nicotinamide-beta-riboside. Nicotinamide D-ribonucleotide + H2O <=> Nicotinamide-beta-riboside + Orthophosphate (R02323, EC 3.1.3.5). Catalysed by 5'/3'-nucleotidase: surE.
Nicotinamide-beta-riboside <=> Nicotinamide. Nicotinamide-beta-riboside + Orthophosphate <=> Nicotinamide + alpha-D-Ribose 1-phosphate (R02294, EC 2.4.2.1). Catalysed by purine-nucleoside phosphorylase: HCW_03995.

This pathway is Nicotinate and nicotinamide metabolism - Helicobacter cetorum MIT 00-7128.
KEGG pathway hce00760
Class: Metabolism > Metabolism of cofactors and vitamins
